Organism: Ectopseudomonas guguanensis. Proteins placed by automatic annotation (unreviewed entries).

Sub-pathway: prephenate from chorismate
Step 1 of 1: chorismate mutase (EC 5.4.99.5); prephenate dehydratase (EC 4.2.1.51). Genes: SAMN05216213_106214 (A0A1H0W3V2)
  chorismate = prephenate [RHEA:13897]
  prephenate + H(+) = 3-phenylpyruvate + CO2 + H2O [RHEA:21648]

Pathway: prephenate biosynthesis (metabolic intermediate biosynthesis) in Ectopseudomonas guguanensis.
